Organism: Bifidobacterium canis. Proteins placed by automatic annotation (unreviewed entries).

Sub-pathway: N(2)-acetyl-L-ornithine from L-glutamate
Step 1 of 4: amino-acid N-acetyltransferase (EC 2.3.1.1); glutamate N-acetyltransferase (EC 2.3.1.35). Genes: argJ (GSD1FS_0671, A0A7K1J476), argJ (GSD1FS_1618, A0A7K1J6G0)
  L-glutamate + acetyl-CoA = N-acetyl-L-glutamate + CoA + H(+) [RHEA:24292]
  N(2)-acetyl-L-ornithine + L-glutamate = N-acetyl-L-glutamate + L-ornithine [RHEA:15349]
Step 2 of 4: acetylglutamate kinase (EC 2.7.2.8). Genes: argB (GSD1FS_1617, A0A7K1J6L5)
  N-acetyl-L-glutamate + ATP = N-acetyl-L-glutamyl 5-phosphate + ADP [RHEA:14629]
Step 3 of 4: N-acetyl-gamma-glutamyl-phosphate reductase (EC 1.2.1.38). Genes: argC (GSD1FS_1619, A0A7K1J6F7)
  N-acetyl-L-glutamate 5-semialdehyde + phosphate + NADP(+) = N-acetyl-L-glutamyl 5-phosphate + NADPH + H(+) [RHEA:21588]
Step 4 of 4: acetylornithine transaminase (EC 2.6.1.11). Genes: argD (GSD1FS_1616, A0A7K1J6R3)
  N(2)-acetyl-L-ornithine + 2-oxoglutarate = N-acetyl-L-glutamate 5-semialdehyde + L-glutamate [RHEA:18049]

Sub-pathway: carbamoyl phosphate from bicarbonate
Step 1 of 1: carbamoyl-phosphate synthase (glutamine-hydrolyzing) (EC 6.3.5.5). Genes: carA (GSD1FS_1041, A0A7K1J534)
  hydrogencarbonate + L-glutamine + 2 ATP + H2O = carbamoyl phosphate + L-glutamate + 2 ADP + phosphate + 2 H(+) [RHEA:18633]
  L-glutamine + H2O = L-glutamate + NH4(+) [RHEA:15889]

Sub-pathway: L-arginine from L-ornithine and carbamoyl phosphate
Step 2 of 3: argininosuccinate synthase (EC 6.3.4.5). Genes: argG (GSD1FS_1613, A0A7K1J6E5)
  L-citrulline + L-aspartate + ATP = 2-(N(omega)-L-arginino)succinate + AMP + diphosphate + H(+) [RHEA:10932]
Step 3 of 3: argininosuccinate lyase (EC 4.3.2.1). Genes: argH (GSD1FS_1612, A0A7K1J6N8)
  2-(N(omega)-L-arginino)succinate = fumarate + L-arginine [RHEA:24020]

Not placed at a step:
Other members. Genes: argR (GSD1FS_1614, A0A7K1J6T7)

Pathway: L-arginine biosynthesis (amino-acid biosynthesis) in Bifidobacterium canis.
